# Various types of N-glycan biosynthesis - Larimichthys crocea (large yellow croaker)
KEGG pathway lco00513
Organism: Larimichthys crocea (large yellow croaker) (Eukaryotes > Animals > Fishes > other Teleostei)
Genes are placed on KEGG's reference pathway by orthology. The organism may not use every step.
Class: Metabolism > Glycan biosynthesis and metabolism

[Reactions]
(Glc)3 (GlcNAc)2 (Man)9 (PP-Dol)1 + Protein asparagine => Dolichyl diphosphate + (Glc)3 (GlcNAc)2 (Man)9 (Asn)1. Protein asparagine + G00008 <=> Dolichyl diphosphate + G00009 (R05976, EC 2.4.99.18). Catalysed by dolichyl-diphosphooligosaccharide---protein glycosyltransferase subunit 4: ost4 (104930007), 109141414; dolichyl-diphosphooligosaccharide---protein glycosyltransferase: 104922533, 104932568, stt3a (104933910); dolichyl-diphosphooligosaccharide---protein glycosyltransferase subunit 1 (ribophorin I): rpn1 (104933018); dolichyl-diphosphooligosaccharide---protein glycosyltransferase subunit 2 (ribophorin II): rpn2 (104936750); dolichyl-diphosphooligosaccharide---protein glycosyltransferase subunit DAD1/OST2: dad1 (104931853); dolichyl-diphosphooligosaccharide---protein glycosyltransferase subunit DDOST/WBP1: ddost (104927141); dolichyl-diphosphooligosaccharide---protein glycosyltransferase subunit MAGT1/TUSC3: magt1 (109137066); oligosaccharyltransferase complex subunit OSTC: ostc (104937505); transmembrane protein 258: tmem258 (104937139); dolichyl-diphosphooligosaccharide--protein glycosyltransferase subunit KCP2: krtcap2 (104918195).
(GlcNAc)2 (Man)9 (Asn)1 => (GlcNAc)2 (Man)8 (Asn)1. H2O + G00011 <=> D-Mannose + G10694 (R06722, EC 3.2.1.209). Catalysed by endoplasmic reticulum Man9GlcNAc2 1,2-alpha-mannosidase: man1b1b (104923806), man1b1a (104930877).
(GlcNAc)2 (Man)8 (Asn)1 => (GlcNAc)2 (Man)5 (Asn)1. G10694 + 3 H2O <=> G00012 + 3 D-Mannose (R12479, EC 3.2.1.113). Catalysed by mannosyl-oligosaccharide alpha-1,2-mannosidase: man1a2 (104921495), man1c1 (104924713), man1a1 (104933631).
(GlcNAc)2 (Man)5 (Asn)1 => (GlcNAc)3 (Man)5 (Asn)1. UDP-N-acetyl-D-glucosamine + G00012 <=> UDP + G00013 (R05983, EC 2.4.1.101). Catalysed by alpha-1,3-mannosyl-glycoprotein beta-1,2-N-acetylglucosaminyltransferase: mgat1b (104931064), mgat1a (104935037).
(GlcNAc)3 (Man)5 (Asn)1 => (GlcNAc)3 (Man)3 (Asn)1. G00013 + 2 H2O <=> G00014 + 2 alpha-D-Mannose (R05984, EC 3.2.1.114). Catalysed by alpha-mannosidase II: man2a2 (104925267), 104932414.
(GlcNAc)3 (Man)3 (Asn)1 => (GlcNAc)4 (Man)3 (Asn)1. UDP-N-acetyl-D-glucosamine + G00014 <=> UDP + G00015 (R05985, EC 2.4.1.143). Catalysed by alpha-1,6-mannosyl-glycoprotein beta-1,2-N-acetylglucosaminyltransferase: mgat2 (104924696), si:ch73-91k6.2 (104939903).
(GlcNAc)4 (Man)3 (Asn)1 => Core fucose. GDP-L-fucose + G00015 <=> GDP + Core fucose (R05988, EC 2.4.1.68). Catalysed by glycoprotein 6-alpha-L-fucosyltransferase: fut8b (104924926).
Core fucose => (Gal)2 (GlcNAc)4 (LFuc)1 (Man)3 (Asn)1. 2 UDP-D-galactose + Core fucose <=> 2 UDP + G00017 (R05989, EC 2.4.1.38). Catalysed by beta-1,4-galactosyltransferase 1: b4galt1l (104938299), 109137286, 109138027; beta-1,4-galactosyltransferase 2: b4galt2 (104917723); beta-1,4-galactosyltransferase 3: 104930288, b4galt3 (104933217).
(GlcNAc)3 (Man)3 (Asn)1 => (GlcNAc)3 (LFuc)1 (Man)3 (Asn)1. GDP-L-fucose + G00014 <=> GDP + G10770 (R09319, EC 2.4.1.68). Catalysed by glycoprotein 6-alpha-L-fucosyltransferase: fut8b.
(Gal)1 (GlcNAc)3 (LFuc)1 (Man)3 (Asn)1 => (Gal)1 (GlcNAc)2 (LFuc)1 (Man)3 (Asn)1. G13057 + H2O <=> N-Acetyl-D-glucosamine + G13058 (R09323, EC 3.2.1.52). Catalysed by hexosaminidase: hexd (104924894).
UDP-N-acetyl-D-glucosamine + N-Acetyl-D-glucosaminyldiphosphodolichol <=> UDP + N,N'-Chitobiosyldiphosphodolichol (R05970, EC 2.4.1.141). Catalysed by beta-1,4-N-acetylglucosaminyltransferase: zgc:92907 (104925550), alg13 (104938128); beta-1,4-N-acetylglucosaminyltransferase: alg14 (104926057).
GDP-D-mannose + N,N'-Chitobiosyldiphosphodolichol <=> GDP + G00003 (R05972, EC 2.4.1.142). Catalysed by beta-1,4-mannosyltransferase: alg1 (104923395).
GDP-D-mannose + G00003 <=> GDP + G00004 (R05973, EC 2.4.1.132). Catalysed by alpha-1,3/alpha-1,6-mannosyltransferase: alg2 (104923022).
UDP-N-acetyl-D-glucosamine + G00015 <=> UDP + G00020 (R05987, EC 2.4.1.145). Catalysed by alpha-1,3-mannosylglycoprotein beta-1,4-N-acetylglucosaminyltransferase A/B: mgat4a (104932326), mgat4b (104934866), zgc:154054 (104934877).
G00005 + GDP-D-mannose <=> G10526 + GDP (R06127, EC 2.4.1.131). Catalysed by alpha-1,2-mannosyltransferase: alg11 (104934533).
G10526 + GDP-D-mannose <=> G00006 + GDP (R06128, EC 2.4.1.131). Catalysed by alpha-1,2-mannosyltransferase: alg11.
GDP-D-mannose + G00004 <=> GDP + G00005 (R06238, EC 2.4.1.257). Catalysed by alpha-1,3/alpha-1,6-mannosyltransferase: alg2.
Dolichyl phosphate D-mannose + G00006 <=> Dolichyl phosphate + G10595 (R06258, EC 2.4.1.258). Catalysed by alpha-1,3-mannosyltransferase: alg3 (104935094).
Dolichyl phosphate D-mannose + G10596 <=> Dolichyl phosphate + G10597 (R06260, EC 2.4.1.260). Catalysed by alpha-1,6-mannosyltransferase: alg12 (104926575).
Dolichyl phosphate D-mannose + G10597 <=> Dolichyl phosphate + G00007 (R06261, EC 2.4.1.261). Catalysed by alpha-1,2-mannosyltransferase: alg9 (104929930).

[Interactions and regulation (reference wiring, genes placed by orthology)]
man1b1b/man1b1a is linked to man1a2/man1c1/man1a1 (relation type not given).
man1a2/man1c1/man1a1 is linked to mgat1b/mgat1a (relation type not given).
mgat1b/mgat1a is linked to man2a2/104932414 [MAN2] (relation type not given).
man2a2/104932414 [MAN2] is linked to mgat2/si:ch73-91k6.2 (relation type not given).

[Other genes on the map]
st3gal3b (104920950): CMP-N-acetylneuraminate-beta-1,4-galactoside alpha-2,3-sialyltransferase isoform X1 [K00781; EC 2.4.3.6]
st3gal3a (104940288): CMP-N-acetylneuraminate-beta-1,4-galactoside alpha-2,3-sialyltransferase isoform X1 [K00781; EC 2.4.3.6]
b4galnt3b (104918138): beta-1,4-N-acetylgalactosaminyltransferase 3 isoform X1 [K09656; EC 2.4.1.244]
b4galnt4a (104920486): N-acetyl-beta-glucosaminyl-glycoprotein 4-beta-N-acetylgalactosaminyltransferase 1 isoform X1 [K09657; EC 2.4.1.244]
104938294: carbohydrate 4-sulfotransferase 8 [K09672; EC 2.8.2.-]
hexa (104924344): beta-hexosaminidase subunit alpha isoform X1 [K12373; EC 3.2.1.52]
hexb (104939348): beta-hexosaminidase subunit beta isoform X2 [K12373; EC 3.2.1.52]
mgat4c (104922610): alpha-1,3-mannosyl-glycoprotein 4-beta-N-acetylglucosaminyltransferase C isoform X1 [K13748; EC 2.4.1.201, 2.4.1.145]
104925119: alpha-1,3-mannosyl-glycoprotein 4-beta-N-acetylglucosaminyltransferase C [K13748; EC 2.4.1.201, 2.4.1.145]
104933748: alpha-1,3-mannosyl-glycoprotein 4-beta-N-acetylglucosaminyltransferase C [K13748; EC 2.4.1.201, 2.4.1.145]

[Modules complete in this genome]
N-glycosylation by oligosaccharyltransferase (M00072)
